Pathway: Oxidative phosphorylation - Medicago truncatula (barrel medic)
KEGG pathway mtr00190
Organism: Medicago truncatula (barrel medic) (Eukaryotes > Plants > Eudicots > Pea family)
Projected from a reference pathway through KEGG orthologs, so not all of it need apply to this organism.
Class: Metabolism > Energy metabolism

## Reactions
- Succinate + Quinone => Fumarate + Hydroquinone. Quinone + Succinate <=> Hydroquinone + Fumarate (R02164, EC 1.3.5.1). Catalysed by succinate dehydrogenase (ubiquinone) flavoprotein subunit: 11405633; succinate dehydrogenase (ubiquinone) iron-sulfur subunit: 25479657, 25485801; succinate dehydrogenase (ubiquinone) cytochrome b560 subunit: 11443418; succinate dehydrogenase (ubiquinone) subunit 4: 11436549.
- Ubiquinone + NADH + H+ => Ubiquinol + NAD+. Ubiquinone + NADH + H+ + 4 H+ <=> Ubiquinol + NAD+ + 4 H+ (R11945, EC 7.1.1.2). Catalysed by NADH-ubiquinone oxidoreductase chain 1: nad1 (26974318); NADH-ubiquinone oxidoreductase chain 2: 120577846, nad2 (26974329); NADH-ubiquinone oxidoreductase chain 3: nad3 (26974348); NADH-ubiquinone oxidoreductase chain 4: nad4 (26974347); NADH-ubiquinone oxidoreductase chain 4L: nad4L (26974330); NADH-ubiquinone oxidoreductase chain 5: nad5 (26974361); NADH-ubiquinone oxidoreductase chain 6: nad6 (26974332); NADH dehydrogenase (ubiquinone) Fe-S protein 1: 11410310; NADH dehydrogenase (ubiquinone) Fe-S protein 2: nad7 (26974358); NADH dehydrogenase (ubiquinone) Fe-S protein 3: nad9 (26974321); NADH dehydrogenase (ubiquinone) Fe-S protein 7: 11431403; NADH dehydrogenase (ubiquinone) Fe-S protein 8: 25500242; NADH dehydrogenase (ubiquinone) flavoprotein 1: 11429298; NADH dehydrogenase (ubiquinone) flavoprotein 2: 11435291; NAD(P)H-quinone oxidoreductase subunit 1: 120578258, ndhA (5333109); NAD(P)H-quinone oxidoreductase subunit 2: 120579656, ndhB (5333121); NAD(P)H-quinone oxidoreductase subunit 3: ndhC (5333200); NAD(P)H-quinone oxidoreductase subunit 4: ndhD (5333190); NAD(P)H-quinone oxidoreductase subunit 4L: ndhE (5333152); NAD(P)H-quinone oxidoreductase subunit 5: 120580161, 120580928, ndhF (5333117); NAD(P)H-quinone oxidoreductase subunit 6: 120577104, ndhG (5333188); NAD(P)H-quinone oxidoreductase subunit H: 120578256, 120580074, ndhH (5333202); NAD(P)H-quinone oxidoreductase subunit I: 120577105, ndhI (5333144); NAD(P)H-quinone oxidoreductase subunit J: ndhJ (5333151); NAD(P)H-quinone oxidoreductase subunit K: 120576896, 120579884, 120580086, ndhK (5333123).
- Ubiquinone + Succinate <=> Ubiquinol + Fumarate (R13223, EC 1.3.5.1). Catalysed by succinate dehydrogenase (ubiquinone) flavoprotein subunit: 11405633; succinate dehydrogenase (ubiquinone) iron-sulfur subunit: 25479657, 25485801.

## Other genes on the map
- 11410447: NADH dehydrogenase [ubiquinone] iron-sulfur protein 4, mitochondrial [K03937]
- 112416287: NADH dehydrogenase [ubiquinone] iron-sulfur protein 5-B [K03938]
- 25492897: NADH dehydrogenase [ubiquinone] iron-sulfur protein 6, mitochondrial [K03939]
- 11429920: NADH dehydrogenase [ubiquinone] 1 alpha subcomplex subunit 1 [K03945]
- 11417104: NADH dehydrogenase [ubiquinone] 1 alpha subcomplex subunit 2 [K03946]
- 25500326: NADH dehydrogenase [ubiquinone] 1 alpha subcomplex subunit 2 [K03946]
- 25496515: probable NADH dehydrogenase [ubiquinone] 1 alpha subcomplex subunit 5, mitochondrial [K03949]
- 11446007: NADH dehydrogenase [ubiquinone] 1 alpha subcomplex subunit 6 [K03950]
- 11444585: NADH dehydrogenase [ubiquinone] 1 alpha subcomplex subunit 8-B [K03952]
- 25484198: NADH dehydrogenase [ubiquinone] 1 alpha subcomplex subunit 9, mitochondrial [K03953]
- 11426055: acyl carrier protein 1, mitochondrial [K03955]
- 11426873: acyl carrier protein 2, mitochondrial [K03955]
- 25494317: acyl carrier protein 3, mitochondrial [K03955]
- 25500192: probable NADH dehydrogenase [ubiquinone] 1 alpha subcomplex subunit 12 [K11352]
- 25483053: NADH dehydrogenase [ubiquinone] 1 alpha subcomplex subunit 13-B [K11353]
- 25485606: NADH dehydrogenase [ubiquinone] 1 beta subcomplex subunit 7 [K03963]
- 11415346: NADH dehydrogenase [ubiquinone] 1 beta subcomplex subunit 9 [K03965]
- 11405511: internal alternative NAD(P)H-ubiquinone oxidoreductase A2, mitochondrial [K03885; EC 1.6.5.9]
- 11425374: external alternative NAD(P)H-ubiquinone oxidoreductase B2, mitochondrial [K03885; EC 1.6.5.9]
- 11444621: internal alternative NAD(P)H-ubiquinone oxidoreductase A1, mitochondrial [K03885; EC 1.6.5.9]
- 25485923: external alternative NAD(P)H-ubiquinone oxidoreductase B2, mitochondrial [K03885; EC 1.6.5.9]
- 25490910: internal alternative NAD(P)H-ubiquinone oxidoreductase A1, mitochondrial [K03885; EC 1.6.5.9]
- 25492067: external alternative NAD(P)H-ubiquinone oxidoreductase B4, mitochondrial [K03885; EC 1.6.5.9]
- 25492068: external alternative NAD(P)H-ubiquinone oxidoreductase B1, mitochondrial [K03885; EC 1.6.5.9]
- 11442639: cytochrome b-c1 complex subunit Rieske-4, mitochondrial [K00411; EC 7.1.1.8]
- cob (26974328): apocytochrome b [K00412]
- 11416011: cytochrome c1-2, heme protein, mitochondrial [K00413]
- 11422541: cytochrome c1-2, heme protein, mitochondrial [K00413]
- 112418235: cytochrome b-c1 complex subunit 6-1, mitochondrial-like [K00416]
- 11428528: cytochrome b-c1 complex subunit 6-1, mitochondrial [K00416]
- 11420865: cytochrome b-c1 complex subunit 7-2, mitochondrial [K00417]
- 11433466: cytochrome b-c1 complex subunit 9 [K00419]
- 11421926: protoheme IX farnesyltransferase, mitochondrial [K02257; EC 2.5.1.141]
- 120575974: cytochrome c oxidase subunit 3-like [K02262]
- 25480183: cytochrome c oxidase subunit 3 [K02262]
- cox3 (26974345): cytochrome c oxidase subunit 3 [K02262]
- 120577014: cytochrome c oxidase subunit 1 [K02256; EC 7.1.1.9]
- cox1 (26974342): cytochrome c oxidase subunit 1 [K02256; EC 7.1.1.9]
- 11430014: cytochrome c oxidase subunit 5b-2, mitochondrial [K02265]
- 25491343: cytochrome c oxidase subunit 5b-1, mitochondrial [K02265]
- 11413411: cytochrome c oxidase subunit 6a, mitochondrial [K02266]
- 11426814: cytochrome c oxidase subunit 6b-1 [K02267]
- 120580579: cytochrome c oxidase subunit 6b-3-like [K02267]
- 25494268: cytochrome c oxidase subunit 6b-2 [K02267]
- 11409713: cytochrome c oxidase assembly protein COX11, mitochondrial isoform X1 [K02258]
- 25489019: cytochrome c oxidase assembly protein COX11, mitochondrial [K02258]
- 11423535: cytochrome c oxidase assembly protein COX15 [K02259; EC 1.17.99.9]
- 11435031: cytochrome c oxidase assembly protein COX15 [K02259; EC 1.17.99.9]
- 11411761: cytochrome c oxidase copper chaperone 1 [K02260]
- 25480776: cytochrome c oxidase copper chaperone 1 [K02260]
- 11436188: cytochrome c [K08738]
- 25498919: cytochrome c-2 [K08738]
- 25498920: cytochrome c [K08738]
- 120578125: ATP synthase subunit alpha, chloroplastic-like [K02111; EC 7.1.2.2, 7.2.2.1]
- 120579887: ATP synthase subunit alpha, chloroplastic [K02111; EC 7.1.2.2, 7.2.2.1]
- 120579891: ATP synthase subunit alpha, chloroplastic [K02111; EC 7.1.2.2, 7.2.2.1]
- atpA (5333154): ATP synthase CF1 alpha subunit [K02111; EC 7.1.2.2, 7.2.2.1]
- 120576024: ATP synthase subunit beta, chloroplastic-like [K02112; EC 7.1.2.2, 7.2.2.1]
- 120577094: ATP synthase subunit beta, chloroplastic-like [K02112; EC 7.1.2.2, 7.2.2.1]
- 120580072: LOW QUALITY PROTEIN: ATP synthase subunit beta, chloroplastic-like [K02112; EC 7.1.2.2, 7.2.2.1]
- atpB (5333118): ATP synthase CF1 beta subunit [K02112; EC 7.1.2.2, 7.2.2.1]
- 11428261: ATP synthase gamma chain 2, chloroplastic [K02115]
- 25481739: ATP synthase gamma chain, chloroplastic [K02115]
- 11407939: ATP synthase delta chain, chloroplastic [K02113]
- 11426714: ATP synthase delta chain, chloroplastic [K02113]
- atpE (5333201): ATP synthase CF1 epsilon subunit [K02114]
- 120580090: ATP synthase subunit a, chloroplastic [K02108]
- atpI (5333169): ATP synthase CF0 [K02108]
- 112416725: putative ATP synthase protein YMF19 [K02109]
- 11432459: ATP synthase subunit b', chloroplastic [K02109]
- atp8 (26974352): ATPase subunit 8 [K02109]
- atpF (5333195): ATP synthase CF0 [K02109]
- 120580089: ATP synthase subunit c, chloroplastic [K02110]
- 120580173: ATP synthase subunit c, chloroplastic [K02110]
- atpH (5333112): ATP synthase CF0 [K02110]

## Compounds on the reference map, across all species
H2O; ATP; NAD+; NADH; Oxygen; ADP; Orthophosphate; Diphosphate; Succinate; H+; Fumarate; Triphosphate

## Modules complete in this genome
- NADH:ubiquinone oxidoreductase, mitochondria (M00142)
- NADH dehydrogenase (ubiquinone) Fe-S protein/flavoprotein complex, mitochondria (M00143)
- NAD(P)H:quinone oxidoreductase, chloroplasts and cyanobacteria (M00145)
- Succinate dehydrogenase (ubiquinone) (M00148)
- Cytochrome bc1 complex respiratory unit (M00151)
- F-type ATPase, prokaryotes and chloroplasts (M00157)
